Target: Sertad3
Organism: Rattus norvegicus (translated from human by orthology)
Evidence: text mining, prediction, high-throughput screens or automatic expansion of pathway diagrams; not curated as such by hand
Identifier: A0A8I5ZNI4

Text-mined or predicted regulation:
- Transcription factors without a cited paper, each regulates transcription of Sertad3: A0A8I5ZMQ8, Egr1, Fos, Foxp1 [PAZAR, DoRothEA confidence D]; Ets1 [JASPAR, PAZAR, DoRothEA confidence C]; Mynn, Nfya, Six5, Sp1 [ReMap, DoRothEA confidence D]; Tfap2a [ENCODE-proximal]; Tfap2c [ENCODE-proximal, HOCOMOCO, PAZAR, DoRothEA confidence C]